Organism: Celeribacter halophilus. Proteins placed by automatic annotation (unreviewed entries).

Member: glutathione gamma-glutamate hydrolase (EC 3.4.19.13); gamma-glutamyltransferase (EC 2.3.2.2). Genes: SAMN04488138_1202 (A0A1I3W1V6)
  glutathione + H2O = L-cysteinylglycine + L-glutamate [RHEA:28807]
  an N-terminal (5-L-glutamyl)-[peptide] + an alpha-amino acid = 5-L-glutamyl amino acid + an N-terminal L-alpha-aminoacyl-[peptide] [RHEA:23904]
  an S-substituted glutathione + H2O = an S-substituted L-cysteinylglycine + L-glutamate [RHEA:59468]

Pathway: glutathione metabolism (sulfur metabolism) in Celeribacter halophilus.
